Organism: Thiohalocapsa marina. Proteins placed by automatic annotation (unreviewed entries).

Sub-pathway: protoheme from protoporphyrin-IX
Step 1 of 1: protoporphyrin ferrochelatase (EC 4.98.1.1); coproporphyrin ferrochelatase (EC 4.99.1.9). Genes: hemH (F2Q65_06335, A0A5M8FM42)
  heme b + 2 H(+) = protoporphyrin IX + Fe(2+) [RHEA:22584]
  Fe-coproporphyrin III + 2 H(+) = coproporphyrin III + Fe(2+) [RHEA:49572]

Pathway: protoheme biosynthesis (porphyrin-containing compound metabolism) in Thiohalocapsa marina.
